Regulon: SGR5 targets
Species: Arabidopsis thaliana
Database: PlantRegMap
Transcription factor gene: AT2G01940

Targets with a motif in open or footprinted chromatin (743):
A/N-InvD, AAE15, AAE7, ABCC14, ABCF1, ABCG34, ABO3, ACT3, ACX1, ADF5, AGC2-1, AGD1, AGL77, AGP6, AHL19, AHP1, AHP2, ALDH2B4, ALN, alpha-ADR, AMI1, AMY3, AOX1C, APK2B, APM1,
APP1, ARABIDILLO-2, ARI13, AT1G02110, AT1G02740, AT1G02750, AT1G02816, AT1G02990, AT1G03740, AT1G04340, AT1G04350, AT1G04770, AT1G05350, AT1G05575, AT1G05675, AT1G07030, AT1G09620, AT1G09650, AT1G09890, AT1G09900, AT1G10140, AT1G10588, AT1G15710, AT1G16220, AT1G16520,
AT1G17090, AT1G17200, AT1G17310, AT1G17940, AT1G18160, AT1G18460, AT1G19010, AT1G19450, AT1G20250, AT1G20430, AT1G20800, AT1G20810, AT1G22040, AT1G22160, AT1G22570, AT1G22600, AT1G23980, AT1G24140, AT1G26970, AT1G27190, AT1G27385, AT1G27420, AT1G28150, AT1G29020, AT1G29530,
AT1G29640, AT1G29840, AT1G30200, AT1G30830, AT1G32930, AT1G33590, AT1G34350, AT1G34580, AT1G35190, AT1G42440, AT1G45015, AT1G45170, AT1G45180, AT1G47340, AT1G47980, AT1G48280, AT1G48450, AT1G48510, AT1G48540, AT1G49200, AT1G49590, AT1G50020, AT1G50290, AT1G51402, AT1G51440,
AT1G52370, AT1G52615, AT1G52618, AT1G53110, AT1G53560, AT1G53980, AT1G54385, AT1G55090, AT1G55680, AT1G57590, AT1G60630, AT1G60670, AT1G61065, AT1G61105, AT1G61740, AT1G61930, AT1G62045, AT1G62520, AT1G63220, AT1G63240, AT1G64065, AT1G64150, AT1G64700, AT1G65830, AT1G67120,
AT1G67720, AT1G67820, AT1G68110, AT1G69790, AT1G69900, AT1G70150, AT1G70250, AT1G70620, AT1G70820, AT1G70949, AT1G70950, AT1G71070, AT1G72240, AT1G72740, AT1G73390, AT1G74580, AT1G75730, AT1G75890, AT1G76660, AT1G76670, AT1G76770, AT1G77992, AT1G78865, AT1G78995, AT1G79529,
AT2G01440, AT2G02060, AT2G02600, AT2G03290, AT2G03640, AT2G05812, AT2G16250, AT2G16710, AT2G17525, AT2G17540, AT2G18420, AT2G18720, AT2G18780, AT2G19080, AT2G19130, AT2G19180, AT2G19240, AT2G19270, AT2G19280, AT2G21380, AT2G23110, AT2G23370, AT2G23690, AT2G25200, AT2G25610,
AT2G25690, AT2G26230, AT2G27060, AT2G27228, AT2G27980, AT2G28120, AT2G28870, AT2G30945, AT2G31920, AT2G32415, AT2G32788, AT2G33400, AT2G34310, AT2G34730, AT2G35080, AT2G35090, AT2G37035, AT2G37120, AT2G37600, AT2G37660, AT2G37670, AT2G38330, AT2G38800, AT2G38840, AT2G40520,
AT2G40815, AT2G43300, AT2G43310, AT2G43340, AT2G43540, AT2G43700, AT2G43990, AT2G44010, AT2G44090, AT2G45161, AT2G46540, AT2G47050, AT2G47970, AT2G48080, AT3G01850, AT3G01860, AT3G02330, AT3G02340, AT3G02500, AT3G03270, AT3G03560, AT3G03570, AT3G04320, AT3G05160, AT3G05165,
AT3G05700, AT3G05990, AT3G06270, AT3G06890, AT3G07570, AT3G07940, AT3G08600, AT3G09540, AT3G10060, AT3G10930, AT3G11415, AT3G12370, AT3G13224, AT3G13800, AT3G14200, AT3G14280, AT3G14860, AT3G15070, AT3G17020, AT3G17250, AT3G19100, AT3G19680, AT3G19900, AT3G20350, AT3G20680,
AT3G22240, AT3G22520, AT3G22550, AT3G23200, AT3G23690, AT3G25400, AT3G25545, AT3G25716, AT3G26000, AT3G26445, AT3G26720, AT3G26750, AT3G27150, AT3G27320, AT3G27540, AT3G27570, AT3G27809, AT3G28220, AT3G29070, AT3G43890, AT3G45840, AT3G45900, AT3G47010, AT3G47020, AT3G47080,
AT3G47510, AT3G48570, AT3G49550, AT3G49720, AT3G51135, AT3G51620, AT3G51720, AT3G52955, AT3G53235, AT3G53740, AT3G53850, AT3G54470, AT3G55940, AT3G57640, AT3G59780, AT3G60200, AT3G61100, AT3G61410, AT3G62285, AT3G62590, AT4G00165, AT4G00560, AT4G00840, AT4G02370, AT4G03100,
AT4G04750, AT4G05150, AT4G09830, AT4G10820, AT4G11170, AT4G11230, AT4G11405, AT4G12382, AT4G12405, AT4G13220, AT4G14530, AT4G14620, AT4G14622, AT4G14730, AT4G15080, AT4G15545, AT4G15563, AT4G16260, AT4G16430, AT4G16500, AT4G16510, AT4G17670, AT4G18570, AT4G20320, AT4G21460,
AT4G22350, AT4G22360, AT4G23490, AT4G26410, AT4G27120, AT4G27875, AT4G27880, AT4G28180, AT4G29000, AT4G29700, AT4G29780, AT4G31290, AT4G31615, AT4G31690, AT4G31960, AT4G32295, AT4G32480, AT4G33740, AT4G33980, AT4G35070, AT4G35750, AT4G37090, AT4G37180, AT4G37550, AT4G37920,
AT4G38660, AT4G38810, AT4G40065, AT5G01225, AT5G01230, AT5G01849, AT5G02640, AT5G03030, AT5G03180, AT5G03700, AT5G07360, AT5G10190, AT5G10630, AT5G11140, AT5G11360, AT5G12920, AT5G12930, AT5G13030, AT5G14940, AT5G14970, AT5G17410, AT5G18245, AT5G18590, AT5G18760, AT5G18770,
AT5G18910, AT5G18920, AT5G20950, AT5G21090, AT5G22460, AT5G22780, AT5G22920, AT5G23200, AT5G24870, AT5G25040, AT5G25170, AT5G27650, AT5G35960, AT5G37340, AT5G37350, AT5G37360, AT5G38040, AT5G38155, AT5G38160, AT5G38565, AT5G38780, AT5G39895, AT5G39940, AT5G40030, AT5G40090,
AT5G40100, AT5G40540, AT5G40690, AT5G40720, AT5G41180, AT5G41960, AT5G42320, AT5G42690, AT5G42765, AT5G42770, AT5G43210, AT5G44250, AT5G44283, AT5G44286, AT5G44565, AT5G46080, AT5G46780, AT5G47380, AT5G47610, AT5G48490, AT5G49215, AT5G50780, AT5G51380, AT5G52180, AT5G52660,
AT5G52720, AT5G52820, AT5G53140, AT5G53740, AT5G53900, AT5G54030, AT5G54240, AT5G54760, AT5G54930, AT5G55620, AT5G56980, AT5G57610, AT5G57960, AT5G57970, AT5G58110, AT5G58640, AT5G60030, AT5G60430, AT5G60470, AT5G60670, AT5G60840, AT5G61260, AT5G61330, AT5G62360, AT5G63145,
AT5G63150, AT5G63190, AT5G63700, AT5G64850, AT5G64880, AT5G65040, AT5G66860, ATAF1, ATBRXL2, ATG12A, ATM2, ATMDAR2, ATPC2, ATS3, ATSDI1, ATUBC2-1, AVA-P2, BAG4, BAM2, BAS, BBX19, BEH2, BGAL12, BGLU25, BKI1,
BLH4, BLH7, BPC1, BPC2, BRIZ2, BRM, BRX, CAM6, CAM8, Cand7, CaS, CAT8, CAX3, CB5LP, CBF4, CBL, CCC1, CDL1, CHIA, CHR4, CINV2, CIPK9, CLC-C, CLE12, CLF,
CLPS5, CNGC13, COR413IM1, CPK29, CPK32, CPN20, CRK19, CS26, CSLA10, CSTF64, CXE12, CYCB1;3, CYCJ18, CYP705A18, CYP705A22, CYP710A1, CYP71B26, CYP71B4, CYP86C3, CYP94B3, CYP98A3, CZF1, D6PKL1, D6PKL2, DGK3,
DHS1, DMS3, DNMT2, DOF2, DXR, EDA12, EDA39, EDM2, EMB3143, EML3, ER-ANT1, ERF-1, ERF104, ERF13, ERF15, ERF7, ERO2, FEY, FLA18, FLS2, FRU, FTM1, GA20OX1, GAT1_2.1, GAUT13,
GDH1, GDI1, GGPS1, GH9B1, GIF3, GIP1, GLR3.5, GSTU16, GSTZ1, GUS2, GUS3, HAM1, HAT2, HAT22, HB30, HB51, HBP1, HCC2, HDK, HIK, HKL1, HON4, HSP70, HWS, HYH,
HYL1, IAA11, IAGLU, IGMT2, INVH, IPK2a, IQD29, IQD5, ITPK4, IWS1, JAC1, KAN, KAT3, KCS19, KCS6, KMS2, KNAT7, KUF1, LAS1, LBD37, LBD4, LCR25, LHW, LOG4, LOV1,
LrgB, LSH6, LYK4, MBD1, MDP40, MED9, MIR156c, MIR171c, mMDH2, MNS3, MTM2, MTPA1, MYB19, MYB59, MYB6, MYB96, NACA3, NADP-ME1, NAP1;1, NCED3, NCED5, NdhT, NET4B, NF-YB3, NIT1,
NOI, NRP1, NRPC1, NTM1, NTMC2T2.1, NUC, NUDT17, NUDT18, NUDX25, NYC1, OCT5, OMR1, OPS, OPT5, ORA47, OXA1L, P4H5, PAE1, PCFS4, PDE340, PDLP1, PES2, PEX1, PEX11B, PFA-DSP5,
PFK6, PFK7, PGSIP3, PHI-1, PI4K GAMMA 7, PIL5, PLC9, PMI15, PnsL1, PPa1, PPa2, PR5K, PROPEP5, PRR2, PTI1-4, PUB17, PUB4, PUCHI, PUM9, RABA2c, RAN1, RAP2.10, RGTA2, RHD4, RLP34,
RLP53, ROH1, RPI2, RPL18AA, RPL34, RR10, RS27A, RS2Z33, RTFL6, RTNLB3, RXF12, SAC9, SAL2, SAP10, SAUR29, SCL3, SEC, SEN1, SERPIN1, SETH3, SFR2, SHM7, SIP1A, SLD1, SLOMO,
SOB5, SPI, SPL7, SPR1, SRF3, SRO5, STP4, STR18, SUC1, SULTR3;4, SWEET6, SYP43, SYTA, TAT3, TCP20, TET2, TIM, TIM23-2, TKI1, TNO1, TRM31, TRM9, TSB1, TSBtype2, Tudor1,
TY1, U2.2, UBP21, UBQ10, UGP3, UGT72E1, UGT76E11, UMAMIT11, UMAMIT41, UNE7, VAB3, WOX13, WRKY23, WRKY25, WRKY38, WRKY62, XBAT34, XTH33
